One subsystem of EMBL GEMs Sphingomonas adhaesiva NBRC 15099, a genome-scale metabolic model of Sphingomonas adhaesiva NBRC 15099: 22 reactions and 21 genes.
The model file names no subsystems; reactions are grouped by the subsystem or pathway that their identifiers have in BiGG, VMH, KEGG or MetaCyc, so a group may be only a fragment of its pathway.

1. Adenylosuccinate synthase, EC 6.3.4.4
   L-Aspartate + GTP + IMP → N6-(1,2-Dicarboxyethyl)-AMP + GDP + 2 H+ + Phosphate  (cytosol)
   Genes: WP_066712136.1

2. Adenylsuccinate lyase, EC 4.3.2.2
   N6-(1,2-Dicarboxyethyl)-AMP ⇌ AMP + Fumarate  (cytosol)
   Genes: WP_066713285.1

3. Adenylosuccinate lyase, EC 4.3.2.2
   (S)-2-[5-Amino-1-(5-phospho-D-ribosyl)imidazole-4-carboxamido]succinate ⇌ 5-Amino-1-(5-Phospho-D-ribosyl)imidazole-4-carboxamide + Fumarate  (cytosol)
   Genes: WP_066713285.1

4. Phosphoribosylaminoimidazolecarboxamide formyltransferase, EC 2.1.2.3
   10-Formyltetrahydrofolate + 5-Amino-1-(5-Phospho-D-ribosyl)imidazole-4-carboxamide ⇌ 5-Formamido-1-(5-phospho-D-ribosyl)imidazole-4-carboxamide + 5,6,7,8-Tetrahydrofolate  (cytosol)
   Genes: WP_066711642.1

5. IMP cyclohydrolase, EC 3.5.4.10
   H2O + IMP ⇌ 5-Formamido-1-(5-phospho-D-ribosyl)imidazole-4-carboxamide  (cytosol)
   Genes: WP_066711642.1

6. Phosphoribosylglycinamide formyltransferase, EC 2.1.2.2
   10-Formyltetrahydrofolate + N1-(5-Phospho-D-ribosyl)glycinamide ⇌ N2-Formyl-N1-(5-phospho-D-ribosyl)glycinamide + H+ + 5,6,7,8-Tetrahydrofolate  (cytosol)
   Genes: WP_066707799.1

7. Phosphoribosylformylglycinamidine synthase, EC 6.3.5.3
   ATP + N2-Formyl-N1-(5-phospho-D-ribosyl)glycinamide + L-Glutamine + H2O → ADP + 2-(Formamido)-N1-(5-phospho-D-ribosyl)acetamidine + L-Glutamate + H+ + Phosphate  (cytosol)
   Genes: WP_066706348.1

8. Phosphoribosylaminoimidazole synthase, EC 6.3.3.1
   ATP + 2-(Formamido)-N1-(5-phospho-D-ribosyl)acetamidine → ADP + 5-amino-1-(5-phospho-D-ribosyl)imidazole + 2 H+ + Phosphate  (cytosol)
   Genes: WP_066707765.1

9. Aspartate carbamoyltransferase, EC 2.1.3.2
   L-Aspartate + Carbamoyl phosphate → N-Carbamoyl-L-aspartate + H+ + Phosphate  (cytosol)
   Genes: WP_066710804.1

10. Dihydroorotase, EC 3.5.2.3
   (S)-Dihydroorotate + H2O ⇌ N-Carbamoyl-L-aspartate + H+  (cytosol)
   Genes: WP_066709218.1 or WP_066710434.1 or WP_066710838.1 or WP_083956963.1

11. CTP synthase (glutamine), EC 6.3.4.2
   ATP + L-Glutamine + H2O + UTP → ADP + CTP + L-Glutamate + 2 H+ + Phosphate  (cytosol)
   Genes: WP_066712493.1

12. Dihydoorotic acid dehydrogenase (quinone8)
   (S)-Dihydroorotate + Ubiquinone-8 → Orotate + Ubiquinol-8  (cytosol)
   Genes: WP_066708488.1

13. Orotate phosphoribosyltransferase, EC 2.4.2.10
   Orotidine 5'-phosphate + Diphosphate ⇌ Orotate + 5-Phospho-alpha-D-ribose 1-diphosphate  (cytosol)
   Genes: WP_066712815.1

14. Glutamine phosphoribosyldiphosphate amidotransferase, EC 2.4.2.14
   L-Glutamine + H2O + 5-Phospho-alpha-D-ribose 1-diphosphate → L-Glutamate + Diphosphate + 5-Phospho-beta-D-ribosylamine  (cytosol)
   Genes: WP_066710363.1

15. Phosphoribosylglycinamide synthase, EC 6.3.4.13
   ATP + Glycine + 5-Phospho-beta-D-ribosylamine ⇌ ADP + N1-(5-Phospho-D-ribosyl)glycinamide + H+ + Phosphate  (cytosol)
   Genes: WP_066707765.1 or WP_066711761.1

16. Dihydroorotic acid (menaquinone-8)
   (S)-Dihydroorotate + Menaquinone 8 → Menaquinol 8 + Orotate  (cytosol)
   Genes: WP_066708488.1

17. Dihydoorotic acid dehydrogenase  irreversible, EC 1.3.99.11
   (S)-Dihydroorotate + O2 → Hydrogen peroxide + Orotate  (cytosol)
   Genes: WP_066708488.1

18. IMP dehydrogenase, EC 1.1.1.205
   H2O + IMP + Nicotinamide adenine dinucleotide → H+ + Nicotinamide adenine dinucleotide - reduced + Xanthosine 5'-phosphate  (cytosol)
   Genes: WP_066712902.1

19. GMP synthase, EC 6.3.5.2
   ATP + Ammonium + Xanthosine 5'-phosphate → AMP + GMP + 2 H+ + Diphosphate  (cytosol)
   Genes: WP_066706324.1

20. GMP synthase, EC 6.3.5.2
   ATP + L-Glutamine + H2O + Xanthosine 5'-phosphate → AMP + L-Glutamate + GMP + 2 H+ + Diphosphate  (cytosol)
   Genes: WP_066706324.1

21. Orotidine-5'-phosphate decarboxylase, EC 4.1.1.23
   H+ + Orotidine 5'-phosphate → CO2 + UMP  (cytosol)
   Genes: WP_066711604.1

22. Phosphoribosylaminoimidazolesuccinocarboxamide synthase, EC 6.3.2.6
   5-amino-1-(5-phospho-D-ribosyl)imidazole-4-carboxylate + L-Aspartate + ATP → (S)-2-[5-Amino-1-(5-phospho-D-ribosyl)imidazole-4-carboxamido]succinate + ADP + H+ + Phosphate  (cytosol)
   Genes: WP_066709656.1 or WP_066710613.1

Subsystem: Purine and Pyrimidine Biosynthesis